A KEGG organism pathway
Organism: Campylobacter gracilis (Prokaryotes > Bacteria > Campylobacterota > Campylobacter)
Derived from the reference map by orthology, which does not show that the pathway is active here.

Genes:
  pnp (CGRAC_0101): polynucleotide phosphorylase [K00962; EC 2.7.7.8]
  ruvC (CGRAC_2189): RuvABC resolvasome, subunit RuvC [K01159; EC 3.1.21.10]
  dnaB (CGRAC_0983): replicative DNA helicase [K02314; EC 5.6.2.3]
  dnaG (CGRAC_0129): DNA primase [K02316; EC 2.7.7.101]
  dnaE (CGRAC_1865): DNA polymerase III, alpha subunit [K02337; EC 2.7.7.7]
  dnaN (CGRAC_0002): DNA polymerase III, beta subunit [K02338; EC 2.7.7.7]
  holA (CGRAC_1467): DNA polymerase III, delta subunit [K02340; EC 2.7.7.7]
  holB (CGRAC_1452): DNA polymerase III, delta prime subunit [K02341; EC 2.7.7.7]
  dnaQ (CGRAC_1686): DNA polymerase III, epsilon subunit [K02342; EC 2.7.7.7]
  dnaX (CGRAC_1662): DNA polymerase III, gamma and tau subunits [K02343; EC 2.7.7.7]
  CGRAC_0241: single-strand DNA binding protein [K03111]
  ssb (CGRAC_1465): single-strand DNA binding protein [K03111]
  ruvA (CGRAC_1191): holliday junction DNA helicase RuvA [K03550]
  ruvB (CGRAC_1371): RuvABC resolvasome, subunit RuvB [K03551; EC 5.6.2.4]
  recA (CGRAC_0090): recombination protein RecA [K03553]
  addA (CGRAC_0362): exonuclease V, helicase AddA [K03582; EC 3.1.11.5]
  recN (CGRAC_0996): DNA repair protein RecN (Recombination protein N) [K03631]
  recG (CGRAC_1207): ATP-dependent DNA helicase [K03655; EC 5.6.2.4]
  CGRAC_0952: UvrD/REP family helicase [K03657; EC 5.6.2.4]
  rep (CGRAC_1181): ATP-dependent DNA helicase [K03657; EC 5.6.2.4]
  priA (CGRAC_0771): primosomal protein N' [K04066; EC 5.6.2.4]
  recR (CGRAC_1581): recombination protein RecR [K06187]
  recJ (CGRAC_2112): single-stranded-DNA-specific exonuclease [K07462; EC 3.1.-.-]
  CGRAC_1042: putative helicase, PIF1 family (DUF889 domain) [K15255; EC 5.6.2.3]
  addB (CGRAC_0361): exonuclease V, helicase AddB [K16899; EC 5.6.2.4, 3.1.-.-]

Name of this pathway: Homologous recombination - Campylobacter gracilis
KEGG pathway cgra03440
Class: Genetic Information Processing > Replication and repair
